Fatty acid oxidation in Danio rerio (part 3 of 3)
Subsystem of Zebrafish-GEM, a genome-scale metabolic model of Danio rerio, version 2.1.0. It holds 435 reactions and 68 genes.

294. ELOVL fatty acid elongase (MAR03410), EC 1.2.1.48
   3(S)-hydroxy-docosa-7,10,13,16,19-all-cis-pentaenoyl-CoA ⇌ 2-trans-7,10,13,16,19-all-cis-docosahexaenoyl-CoA + H2O  (endoplasmic reticulum)
   Genes: elovl1b
   Evidence: PMID 10970790

295. ELOVL fatty acid elongase (2-trans-7,10,13,16,19-all-cis-docosahexaenoyl-CoA) (MAR03403), EC 1.14.11.18
   2-trans-7,10,13,16,19-all-cis-docosahexaenoyl-CoA + H+ + NADPH ⇌ (7Z,10Z,13Z,16Z,19Z)-docosapentaenoyl-CoA + NADP+  (endoplasmic reticulum)
   Genes: elovl1b
   Evidence: PMID 10970790

296. 3-hydroxyacyl-CoA dehydrogenase ((7Z,10Z,13Z,16Z,19Z)-docosapentaenoyl-CoA) (MAR03415), EC 1.1.1.35
   (7Z,10Z,13Z,16Z,19Z)-docosapentaenoyl-CoA + H+ + malonyl-CoA → 3-oxo-all-cis-6,9,12,15,18-tetracosapentaenoyl-CoA + CO2 + CoA  (endoplasmic reticulum)
   Genes: elovl5 or elovl1b or elovl6 or elovl2
   Evidence: PMID 10970790

297. ELOVL fatty acid elongase (3-oxo-all-cis-6,9,12,15,18-tetracosapentaenoyl-CoA) (MAR03417), EC 1.3.3.6
   3-oxo-all-cis-6,9,12,15,18-tetracosapentaenoyl-CoA + H+ + NADPH ⇌ 3(S)-hydroxy-tetracosa-9,12,15,18,21-all-cis-pentaenoyl-CoA + NADP+  (endoplasmic reticulum)
   Genes: elovl1b
   Evidence: PMID 10970790

298. ELOVL fatty acid elongase (MAR03418), EC 4.2.1.17
   3(S)-hydroxy-tetracosa-9,12,15,18,21-all-cis-pentaenoyl-CoA ⇌ 2-trans-9,12,15,18,21-all-cis-tetracosahexaenoyl-CoA + H2O  (endoplasmic reticulum)
   Genes: elovl1b
   Evidence: PMID 10970790

299. ELOVL fatty acid elongase (2-trans-9,12,15,18,21-all-cis-tetracosahexaenoyl-CoA) (MAR03412), EC 2.3.1.199
   2-trans-9,12,15,18,21-all-cis-tetracosahexaenoyl-CoA + H+ + NADPH ⇌ (9Z,12Z,15Z,18Z,21Z)-tetracosapentaenoyl-CoA + NADP+  (endoplasmic reticulum)
   Genes: elovl1b
   Evidence: PMID 10970790

300. (4Z,7Z,10Z,13Z,16Z,19Z)-docosahexaenoyl-CoA reduction (MAR03437)
   (4Z,7Z,10Z,13Z,16Z,19Z)-docosahexaenoyl-CoA + 3 H+ + NADPH ⇌ (7Z,10Z,13Z,16Z)-docosatetraenoyl-CoA + NADP+  (cytosol)
   Evidence: PMID 10970790

301. ELOVL fatty acid elongase ((7Z,10Z,13Z,16Z)-docosatetraenoyl-CoA) (MAR03439), EC 2.3.1.199
   (7Z,10Z,13Z,16Z)-docosatetraenoyl-CoA + malonyl-CoA → 3-oxo-all-cis-6,9,12,15,18-tetracosapentaenoyl-CoA + CO2 + CoA + H+  (cytosol)
   Genes: elovl5 or elovl4a or elovl6 or elovl2
   Evidence: PMID 10970790

302. ELOVL fatty acid elongase ((4Z,7Z,10Z,13Z,16Z,19Z)-docosahexaenoyl-CoA) (MAR03438), EC 2.3.1.199
   (4Z,7Z,10Z,13Z,16Z,19Z)-docosahexaenoyl-CoA + 3 H+ + NADPH ⇌ (7Z,10Z,13Z,16Z)-docosatetraenoyl-CoA + NADP+  (endoplasmic reticulum)
   Genes: elovl1b
   Evidence: PMID 10970790

303. ELOVL fatty acid elongase ((7Z,10Z,13Z,16Z)...) (MAR03440), EC 1.1.1.50
   (7Z,10Z,13Z,16Z)-docosatetraenoyl-CoA + malonyl-CoA → 3-oxo-all-cis-6,9,12,15,18-tetracosapentaenoyl-CoA + CO2 + CoA + H+  (endoplasmic reticulum)
   Genes: elovl5 or elovl1b or elovl6 or elovl2
   Evidence: PMID 10970790

304. 3beta-hydroxy-Delta(5)-steroid dehydrogenase (arachidonyl-CoA) (MAR03443), EC 1.1.1.145
   arachidonoyl-CoA + H+ + malonyl-CoA → 3-oxo-docosa-7,10,13,16-all-cis-tetraenoyl-CoA + CO2 + CoA  (endoplasmic reticulum)
   Genes: elovl5 or elovl1b or elovl6 or elovl2
   Evidence: PMID 10970790

305. ELOVL fatty acid elongase (3-oxo-docosa-7,10,13,16-all-cis-tetraenoyl-CoA) (MAR03451), EC 2.3.1.199
   3-oxo-docosa-7,10,13,16-all-cis-tetraenoyl-CoA + H+ + NADPH ⇌ 3(S)-hydroxy-docosa-7,10,13,16-all-cis-tetraenoyl-CoA + NADP+  (endoplasmic reticulum)
   Genes: elovl1b
   Evidence: PMID 10970790

306. ELOVL fatty acid elongase (MAR03465), EC 2.3.1.199
   3(S)-hydroxy-docosa-7,10,13,16-all-cis-tetraenoyl-CoA ⇌ (2E,7Z,10Z,13Z,16Z)-docosapentaenoyl-CoA + H2O  (endoplasmic reticulum)
   Genes: elovl1b
   Evidence: PMID 10970790

307. ELOVL fatty acid elongase (linoleoyl-CoA) (MAR03485), EC 2.3.1.199
   H+ + linoleoyl-CoA + malonyl-CoA → 3-oxoeicosa-cis,cis-11,14-dienoyl-CoA + CO2 + CoA  (endoplasmic reticulum)
   Genes: elovl5 or elovl1b or elovl6 or elovl2
   Evidence: PMID 10970790

308. ELOVL fatty acid elongase (3-oxoeicosa-cis,cis-11,14-dienoyl-CoA) (MAR03487), EC 2.3.1.199
   3-oxoeicosa-cis,cis-11,14-dienoyl-CoA + H+ + NADPH ⇌ (3S)-hydroxy-eicosa-cis,cis-11,14-dienoyl-CoA + NADP+  (endoplasmic reticulum)
   Genes: elovl1b
   Evidence: PMID 10970790

309. ELOVL fatty acid elongase ((3S)-hydroxy-eicosa-cis,cis-11,14-dienoyl-CoA) (MAR03490), EC 2.3.1.199
   (3S)-hydroxy-eicosa-cis,cis-11,14-dienoyl-CoA ⇌ H2O + trans,cis,cis-2,11,14-eicosatrienoyl-CoA  (endoplasmic reticulum)
   Genes: elovl1b
   Evidence: PMID 10970790

310. ELOVL fatty acid elongase (trans,cis,cis-2,11,14-eicosatrienoyl-CoA) (MAR03492), EC 2.3.1.199
   H+ + NADPH + trans,cis,cis-2,11,14-eicosatrienoyl-CoA ⇌ (11Z,14Z)-eicosadienoyl-CoA + NADP+  (endoplasmic reticulum)
   Genes: elovl1b
   Evidence: PMID 10970790

311. enoyl-CoA hydratase (MAR03756), EC 4.2.1.17
   3alpha,7alpha,12alpha-trihydroxy-5beta-cholest-24-enoyl-CoA + H2O ⇌ 24(R),25(R)-varanoyl-CoA  (peroxisome)
   Genes: ehhadh
   Evidence: PMID 10709654

312. 3-hydroxyacyl-CoA dehydrogenase (MAR03764), EC 1.1.1.35
   NAD+ + 24(R),25(R)-varanoyl-CoA ⇌ 3alpha,7alpha,12alpha-trihydroxy-5beta-24-oxocholestanoyl-CoA + H+ + NADH  (peroxisome)
   Genes: ehhadh or hsd17b4
   Evidence: PMID 10709654

313. 3-hydroxyacyl-CoA dehydrogenase (MAR03758), EC 1.1.1.35
   NAD+ + 24(R),25(R)-varanoyl-CoA ⇌ 3alpha,7alpha,12alpha-trihydroxy-5beta-24-oxocholestanoyl-CoA + H+ + NADH  (cytosol)
   Evidence: PMID 10709654

314. acyl-CoA oxidase (MAR04001), EC 1.3.3.6
   FAD + cis-6-dodecenoyl-CoA → FADH2 + trans,cis-lauro-2,6-dienoyl-CoA  (peroxisome)
   Genes: acox3 or acox1
   Evidence: PMID 11356164, 7775433

315. acyl-CoA oxidase (MAR04003), EC 1.3.3.6
   4-cis-decenoyl-CoA + O2 → H2O2 + 2-trans-4-cis-decadienoyl-CoA  (mitochondria)
   Genes: acox1
   Evidence: PMID 11356164, 7775433

316. Reduction (C10:2->C10:1), Mitochondrial (MAR04970), EC 1.3.1.124
   H+ + NADPH + 2-trans-4-cis-decadienoyl-CoA → NADP+ + trans-3-decenoyl-CoA  (mitochondria)
   Genes: decr1
   Evidence: PMID 7818482

317. transport of 2-methylcrotonoyl-CoA into cytosol (MAR04438)
   tiglyl-CoA [mitochondria] ⇌ tiglyl-CoA [cytosol]
   Genes: dbi
   Evidence: PMID 20511713, 11859412, 16908521, 8001684

318. transport of (R)-3-hydroxybutanoyl-CoA into cytosol (MAR04439)
   (R)-3-hydroxybutanoyl-CoA [mitochondria] ⇌ (R)-3-hydroxybutanoyl-CoA [cytosol]
   Genes: dbi
   Evidence: PMID 20511713, 11859412, 16908521, 8001684

319. Transport of Decanoate (N-C10:0) into the E.R. by Diffusion (MAR04783)
   decanoic acid [cytosol] ⇌ decanoic acid [endoplasmic reticulum]
   Evidence: PMID 20086080, 16829065, 19801636, 10446294

320. Fatty Acid Omega Oxidation (Mc10->W-Ohmc10), Endoplasmatic Reticulum (MAR06348), EC 1.14.14.-
   decanoic acid + H+ + NADPH + O2 → H2O + NADP+ + 10-hydroxydecanoic acid  (endoplasmic reticulum)
   Genes: cyp4f3
   Evidence: PMID 8596483

321. Transport of W-Hydroxydecanoic Acid by Diffusion (MAR06724)
   10-hydroxydecanoic acid [endoplasmic reticulum] ⇌ 10-hydroxydecanoic acid [cytosol]
   Evidence: PMID 10331655, 11478366

322. Fatty Acid Omega Oxidation (W-Ohmc10->Dc10) (MAR06376)
   H2O + 2 NAD+ + 10-hydroxydecanoic acid → 3 H+ + 2 NADH + sebacic acid  (cytosol)
   Genes: (aldh3a2a or aldh3a2b) and adh5

323. Activation of Sebacic Acidd (MAR06804)
   ATP + CoA + sebacic acid → AMP + PPi + sebacoyl-CoA  (cytosol)
   Evidence: PMID 16103133

324. Transport of Sebacic Acid into Cytosol (Diffusion) (MAR06805)
   sebacic acid [peroxisome] ⇌ sebacic acid [cytosol]
   Genes: pxmp2
   Evidence: PMID 20086080, 16829065, 19801636, 10446294, 19352492
   Note: PXMP2 forms a non-selective pore in the peroxisomal membrane; Pxmp2-/- mice keep part of this permeability (PMID:19352492)

325. Absorption Or Uptake of 13-Docosenoic Acid into Cells (MAR04805)
   ATP [cytosol] + cis-erucic acid [extracellular] + CoA [cytosol] → AMP [cytosol] + PPi [cytosol] + 13-docosenoyl-CoA [cytosol]
   Genes: slc27a2b or slc27a6 or slc27a1a or slc27a4
   Evidence: PMID 16868315, 17901542, 16357361, 17495600

326. Transport of Docosanoic Acid by Diffusion (MAR04807)
   behenic acid [cytosol] ⇌ behenic acid [endoplasmic reticulum]
   Evidence: PMID 10331655, 11478365

327. Fatty Acid Omega Oxidation by Hydroxylases (C22->C22Dc), Endoplasmatic Reticulum (MAR05425), EC 1.14.14.-
   behenic acid + 2 H+ + 3 NADPH + 3 O2 → 4 H2O + 3 NADP+ + docosanedioic acid  (endoplasmic reticulum)
   Genes: cyp4f3
   Evidence: PMID 15716582, 19783438

328. Transport of Docosanedioic Acid by Diffusion (MAR04809)
   docosanedioic acid [endoplasmic reticulum] ⇌ docosanedioic acid [cytosol]
   Evidence: PMID 10331655, 11478366

329. Excretion of Docosanedioic Acid (MAR04813)
   docosanedioic acid [cytosol] ⇌ docosanedioic acid [extracellular]
   Evidence: PMID 15716582

330. Fatty Acid Omega Oxidation (C22->W-Ohc22), Endoplasmatic Reticulum (MAR05427), EC 1.14.14.-
   behenic acid + H+ + NADPH + O2 → H2O + NADP+ + 22-hydroxydocosanoic acid  (endoplasmic reticulum)
   Genes: cyp4f3
   Evidence: PMID 15716582, 19783438

331. Transport of W-Hydroxydocosanoic Acid by Diffusion (MAR06769)
   22-hydroxydocosanoic acid [endoplasmic reticulum] ⇌ 22-hydroxydocosanoic acid [cytosol]
   Evidence: PMID 10331655, 11478366

332. Fatty Acid Omega Oxidation (W-Ohc22->C22Dc) (MAR06350)
   H2O + 2 NAD+ + 22-hydroxydocosanoic acid → 3 H+ + 2 NADH + docosanedioic acid  (cytosol)
   Genes: (aldh3a2a or aldh3a2b) and adh5
   Evidence: PMID 15716582

333. Fatty Acid Beta Oxidation (C10:1->C8:0), Peroxisomal (MAR04968)
   (2E)-decenoyl-CoA + CoA + H2O + NAD+ → acetyl-CoA + H+ + NADH + octanoyl-CoA  (peroxisome)
   Genes: acaa1 and ehhadh and hsd17b4
   Evidence: PMID 20558530

334. Fatty Acid Beta Xoidation (C12:1->C10), Peroxisomal (MAR05069)
   (2E)-dodecenoyl-CoA + CoA + H2O + NAD+ → acetyl-CoA + decanoyl-CoA + H+ + NADH  (peroxisome)
   Genes: acaa1 and ehhadh and hsd17b4
   Evidence: PMID 10709653, 11296696, 11330072, 16766224

335. Fatty Acid Beta Oxidation (C16->C14), Mitochondrial (MAR05325)
   CoA + FAD + H2O + NAD+ + palmitoyl-CoA → acetyl-CoA + FADH2 + H+ + myristoyl-CoA + NADH  (mitochondria)
   Genes: acadvl and (hadhaa or hadhab) and hadhb
   Evidence: PMID 20195903, 20490924, 17143551

336. Beta Oxidation of Long Chain Fatty Acid (MAR00752), EC 1.3.8.7
   6 CoA + 6 FAD + 6 H2O + myristoyl-CoA + 6 NAD+ → 7 acetyl-CoA + 6 FADH2 + 6 H+ + 6 NADH  (mitochondria)
   Genes: acadm or acads
   Evidence: PMID 2565344

337. trans-tetradec-2-enoyl-CoA reductase (MAR02183), EC 1.3.1.38
   myristoyl-CoA + NADP+ ⇌ (2E)-tetradecenoyl-CoA + H+ + NADPH  (mitochondria)
   Genes: mecr
   Evidence: PMID 12654921

338. Fatty Acid Beta Oxidation (C14->C12), Mitochondrial (MAR05179)
   CoA + FAD + H2O + myristoyl-CoA + NAD+ → acetyl-CoA + FADH2 + H+ + lauroyl-CoA + NADH  (mitochondria)
   Genes: acadvl and (hadhaa or hadhab) and hadhb
   Evidence: PMID 20195903, 20490924, 17143551

339. trans-dodec-2-enoyl-CoA reductase (MAR02149), EC 1.3.1.38
   lauroyl-CoA + NADP+ ⇌ (2E)-dodecenoyl-CoA + H+ + NADPH  (mitochondria)
   Genes: mecr
   Evidence: PMID 12654921

340. Fatty Acid Beta Oxidation (C12->C10), Mitochondrial (MAR05095)
   CoA + FAD + H2O + lauroyl-CoA + NAD+ → acetyl-CoA + decanoyl-CoA + FADH2 + H+ + NADH  (mitochondria)
   Genes: acadm and echs1 and hadh and acaa2
   Evidence: PMID 20195903, 20490924, 17143551

341. trans-dec-2-enoyl-CoA reductase (MAR02187), EC 1.3.1.38
   decanoyl-CoA + NADP+ ⇌ (2E)-decenoyl-CoA + H+ + NADPH  (mitochondria)
   Genes: mecr
   Evidence: PMID 12654921

342. Fatty Acid Beta Oxidation (C12->Ohc12), Mitochondrial (MAR05098)
   FAD + H2O + lauroyl-CoA → (S)-3-hydroxydodecanoyl-CoA + FADH2  (mitochondria)
   Genes: acadm and echs1
   Evidence: PMID 1730577

343. diazepam binding inhibitor, acyl-CoA binding protein (MAR06489)
   (S)-3-hydroxydodecanoyl-CoA [mitochondria] ⇌ (S)-3-hydroxydodecanoyl-CoA [cytosol]
   Genes: dbi
   Evidence: PMID 20511713, 11859412, 16908521, 8001684

344. Fatty Acid Beta Oxidation (C14->C14Oh), Mitochondrial (MAR05181)
   FAD + H2O + myristoyl-CoA → (S)-3-hydroxytetradecanoyl-CoA + FADH2  (mitochondria)
   Genes: acadvl and (hadhaa or hadhab)
   Evidence: PMID 11427448

345. diazepam binding inhibitor, acyl-CoA binding protein (MAR06586)
   (S)-3-hydroxytetradecanoyl-CoA [mitochondria] ⇌ (S)-3-hydroxytetradecanoyl-CoA [cytosol]
   Genes: dbi
   Evidence: PMID 20511713, 11859412, 16908521, 8001684

346. Fatty Acid Beta Oxidation (C16->C16Oh), Mitochondrial (MAR05329)
   FAD + H2O + palmitoyl-CoA → FADH2 + 3-hydroxyhexadecanoyl-CoA  (mitochondria)
   Genes: acadvl and (hadhaa or hadhab)
   Evidence: PMID 9510849, 10657369

347. Transport of 3-Hydroxyhexadecanoylcoa from Mitochondria into the Cytosol (MAR06491)
   3-hydroxyhexadecanoyl-CoA [mitochondria] ⇌ 3-hydroxyhexadecanoyl-CoA [cytosol]
   Genes: dbi
   Evidence: PMID 20511713, 11859412, 16908521, 8001684

348. Fatty Acid Omega Oxidation (C16->W-Ohc16), Endoplasmatic Reticulum (MAR05341), EC 1.14.14.-
   H+ + NADPH + O2 + palmitate → 16-hydroxyhexadecanoic acid + H2O + NADP+  (endoplasmic reticulum)
   Genes: cyp4f3
   Evidence: PMID 4703570, 9827430, 15060085

349. Transport of W-Hydroxypalmitic Acid by Diffusion (MAR06773)
   16-hydroxyhexadecanoic acid [endoplasmic reticulum] ⇌ 16-hydroxyhexadecanoic acid [cytosol]
   Evidence: PMID 10331655, 11478366

350. Fatty Acid Omega Oxidation (W-Ohc16->C16Dc) (MAR06349)
   16-hydroxyhexadecanoic acid + H2O + 2 NAD+ → 3 H+ + 2 NADH + Hexadecanediocacid  (cytosol)
   Genes: (aldh3a2a or aldh3a2b) and adh5
   Evidence: PMID 15060085, 4062873

351. Transport of Hexadecanedioc Acid by Diffusion (MAR06498)
   Hexadecanediocacid [cytosol] ⇌ Hexadecanediocacid [endoplasmic reticulum]
   Evidence: PMID 10331655, 11478366

352. Fatty Acid Activation (C16Dc), Endoplasmatic Reticulum (MAR05334), EC 6.2.1.3
   ATP + CoA + Hexadecanediocacid → AMP + PPi + hexadecanedioyl-CoA  (endoplasmic reticulum)
   Genes: acsl5
   Evidence: PMID 15060085, 4062873

353. Transport of Hexadecanedioyl Coa (MAR06499)
   hexadecanedioyl-CoA [endoplasmic reticulum] ⇌ hexadecanedioyl-CoA [cytosol]
   Genes: dbi
   Evidence: PMID 20511713, 11859412, 16908521, 8001684

354. Transport of Hexadecanedioyl Coa (MAR06502)
   hexadecanedioyl-CoA [endoplasmic reticulum] → hexadecanedioyl-CoA [peroxisome]
   Genes: dbi
   Evidence: PMID 20511713, 11859412, 16908521, 8001684

355. Fatty Acid Beta Oxidation (C16Dc->C14Dc), Peroxisomal (MAR05331)
   CoA + FAD + H2O + NAD+ + hexadecanedioyl-CoA → acetyl-CoA + FADH2 + H+ + NADH + tetradecanedioyl-CoA  (peroxisome)
   Genes: acaa1 and ehhadh and hsd17b4 and acox1
   Evidence: PMID 15060085, 9827430

356. Fatty Acid Beta Oxidation (C14Dc->C12Dc), Peroxisomal (MAR05182)
   CoA + FAD + H2O + NAD+ + tetradecanedioyl-CoA → acetyl-CoA + FADH2 + H+ + NADH + dodecanedioyl-CoA  (peroxisome)
   Genes: acaa1 and ehhadh and hsd17b4 and acox1
   Evidence: PMID 15060085, 9827430, 12651823

357. Thioesterification of dodecanedioyl-CoA for Release into Cytosol (MAR04509), EC 3.1.2.-
   H2O + dodecanedioyl-CoA → CoA + H+ + dodecanedioic acid  (peroxisome)
   Genes: acot8
   Evidence: PMID 15007068, 18538142, 16141203

358. Transport of dodecanedioic acid by Diffusion (MAR04515)
   dodecanedioic acid [peroxisome] ⇌ dodecanedioic acid [cytosol]
   Genes: pxmp2
   Evidence: PMID 20086080, 16829065, 19801636, 10446294, 19352492
   Note: PXMP2 forms a non-selective pore in the peroxisomal membrane; Pxmp2-/- mice keep part of this permeability (PMID:19352492)

359. Activation of dodecanedioic acid (MAR04511)
   ATP + CoA + dodecanedioic acid → AMP + PPi + dodecanedioyl-CoA  (cytosol)
   Evidence: PMID 16103133

360. Fatty Acid Beta Oxidation (C12Dc->C10Dc), Peroxisomal (MAR05100)
   CoA + FAD + H2O + NAD+ + dodecanedioyl-CoA → acetyl-CoA + FADH2 + H+ + NADH + sebacoyl-CoA  (peroxisome)
   Genes: acaa1 and ehhadh and hsd17b4 and acox1
   Evidence: PMID 15060085, 9827430, 20543534

361. Fatty Acid Beta Oxidation (C10Dc->C8Dc) (MAR05026)
   CoA + FAD + H2O + NAD+ + sebacoyl-CoA → acetyl-CoA + FADH2 + H+ + NADH + suberyl-CoA  (peroxisome)
   Genes: acaa1 and ehhadh and hsd17b4 and acox1
   Evidence: PMID 15060085, 9827430

362. Fatty Acid Beta Oxidation (C8Dc->C6Dc), Peroxisomal (MAR06345)
   CoA + FAD + H2O + NAD+ + suberyl-CoA → acetyl-CoA + FADH2 + H+ + NADH + adipoyl-CoA  (peroxisome)
   Genes: acaa1 and ehhadh and hsd17b4 and acox1
   Evidence: PMID 15060085, 9827430

363. Production of Adipoyl Carnitine (MAR04445), EC 2.3.1.137
   L-carnitine + adipoyl-CoA ⇌ CoA + Adipoyl Carnitine  (peroxisome)
   Genes: crot
   Evidence: PMID 15060085, 18264800, 20560540

364. Thioesterification of adipoyl-CoA for Release into Cytosol (MAR04447), EC 3.1.2.-
   H2O + adipoyl-CoA → CoA + H+ + adipic acid  (peroxisome)
   Genes: acot8
   Evidence: PMID 15007068, 18538142, 16141203

365. Transport into Cytosol (Diffusion) (MAR04443)
   adipic acid [peroxisome] ⇌ adipic acid [cytosol]
   Genes: pxmp2
   Evidence: PMID 20086080, 16829065, 19801636, 10446294, 19352492
   Note: PXMP2 forms a non-selective pore in the peroxisomal membrane; Pxmp2-/- mice keep part of this permeability (PMID:19352492)

366. Activation of adipic acid for Formation of Adipoyl Carnitine (MAR04441)
   ATP + CoA + adipic acid → AMP + PPi + adipoyl-CoA  (cytosol)
   Evidence: PMID 16103133

367. Fatty Acid Beta Oxidation (C6Dc->C4Dc), Peroxisomal (MAR06285)
   CoA + FAD + H2O + NAD+ + adipoyl-CoA → acetyl-CoA + FADH2 + H+ + NADH + succinyl-CoA  (peroxisome)
   Genes: (acox1 or acox3) and (ehhadh or hsd17b4) and (acaa1 or scp2a)
   Evidence: PMID 15060085, 9827430

368. Production of Succinyl Carnitine (MAR06847), EC 2.3.1.137
   L-carnitine + succinyl-CoA ⇌ CoA + Succinyl Carnitine  (peroxisome)
   Genes: crot
   Evidence: PMID 15060085, 18264800, 20560540

369. thioesterification of succinyl-CoA for release into cytosol (MAR06852), EC 3.1.2.-
   H2O + succinyl-CoA → CoA + H+ + succinate  (peroxisome)
   Genes: acot8 or acot20 or acot21 or acot22
   Evidence: PMID 15007068, 18538142, 16141203

370. Formation of 3-Hydroxy-Adipoyl Coa (MAR11529), EC 1.3.3.6, 4.2.1.17
   FAD + H2O + adipoyl-CoA → FADH2 + 3-hydroxy-adipoyl-CoA  (peroxisome)
   Genes: (ehhadh and acox1) or (ech1 and acox1)
   Evidence: PMID 2739576
   Note: https://www.springer.com/gp/book/9789400957800

371. Formation of 3-Hydroxy-Adipate (MAR11530)
   H2O + 3-hydroxy-adipoyl-CoA → CoA + H+ + 3-Hydroxy-Adipate  (peroxisome)
   Evidence: PMID 2739576
   Note: https://www.springer.com/gp/book/9789400957800

372. Thioesterification of suberyl-CoA for Release into Cytosol (MAR06777), EC 3.1.2.-
   H2O + suberyl-CoA → CoA + H+ + suberic acid  (peroxisome)
   Genes: acot8
   Evidence: PMID 15007068, 18538142, 16141203

373. Transport of suberic acid into Cytosol (Diffusion) (MAR06821)
   suberic acid [peroxisome] ⇌ suberic acid [cytosol]
   Genes: pxmp2
   Evidence: PMID 20086080, 16829065, 19801636, 10446294, 19352492
   Note: PXMP2 forms a non-selective pore in the peroxisomal membrane; Pxmp2-/- mice keep part of this permeability (PMID:19352492)

374. Activation of suberic acid for Formation of Suberyl Carnitine (MAR06833)
   ATP + CoA + suberic acid → AMP + PPi + suberyl-CoA  (cytosol)
   Evidence: PMID 16103133

375. Production of Suberyl Carnitine (MAR06832), EC 2.3.1.137
   L-carnitine + suberyl-CoA ⇌ CoA + Suberyl Carnitine  (peroxisome)
   Genes: crot
   Evidence: PMID 15060085, 18264800, 20560540

376. Formation of 3-Hydoxy-Suberyl Coa (MAR11539), EC 1.3.3.6, 4.2.1.17
   FAD + H2O + suberyl-CoA → FADH2 + 3-hydoxy-suberyl-CoA  (peroxisome)
   Genes: (acox1 or acox3) and (ehhadh or hsd17b4)

377. Formation of 3-hydoxy-suberic acid (MAR11540)
   H2O + 3-hydoxy-suberyl-CoA → CoA + H+ + 3-hydoxy-suberic acid  (peroxisome)

378. Production of Sebacoyl Carnitine (MAR06809), EC 2.3.1.137
   L-carnitine + sebacoyl-CoA ⇌ CoA + Sebacoyl Carnitine  (peroxisome)
   Genes: crot
   Evidence: PMID 15060085, 18264800, 20560540

379. Thioesterification of Sebacoylcoa for Release into Cytosol (MAR06810), EC 3.1.2.-
   H2O + sebacoyl-CoA → CoA + H+ + sebacic acid  (peroxisome)
   Genes: acot8
   Evidence: PMID 15007068, 18538142, 16141203

380. Formation of 3-Hydroxy-Sebacoyl Coa (MAR11534), EC 1.3.3.6, 4.2.1.17
   FAD + H2O + sebacoyl-CoA → FADH2 + 3-hydroxy-sebacoyl-CoA  (peroxisome)
   Genes: (ehhadh and acox1) or (ech1 and acox1)
   Evidence: PMID 8295400, 14708889, 1444166

381. Formation of 3-hydroxy-sebacic acid (MAR11535)
   H2O + 3-hydroxy-sebacoyl-CoA → CoA + H+ + 3-hydroxy-sebacic acid  (peroxisome)
   Evidence: PMID 8295400, 14708889, 1444166

382. Production of Dodecanedioyl Carnitine (MAR05106), EC 2.3.1.137
   L-carnitine + dodecanedioyl-CoA ⇌ CoA + Dodecanedioyl Carnitine  (peroxisome)
   Genes: crot
   Evidence: PMID 15060085, 18264800, 20560540

383. Fatty Acid Beta Oxidation (C17->C15), Mitochondrial (MAR05343)
   CoA + FAD + H2O + heptadecanoyl-CoA + NAD+ → acetyl-CoA + FADH2 + H+ + NADH + pentadecanoyl-CoA  (mitochondria)
   Genes: acadvl and (hadhaa or hadhab) and hadhb
   Evidence: PMID 18391478

384. Beta Oxidation of Long Chain Fatty Acid (Odd Chain) (MAR00755), EC 1.3.8.7
   6 CoA + 6 FAD + 6 H2O + 6 NAD+ + pentadecanoyl-CoA → 6 acetyl-CoA + 6 FADH2 + 6 H+ + 6 NADH + propanoyl-CoA  (mitochondria)
   Genes: acadm or acads
   Evidence: PMID 2565344

385. Fatty Acid Beta Oxidation (C15->C13), Mitochondrial (MAR05185)
   CoA + FAD + H2O + NAD+ + pentadecanoyl-CoA → acetyl-CoA + FADH2 + H+ + NADH + tridecanoyl-CoA  (mitochondria)
   Genes: acadvl and (hadhaa or hadhab) and hadhb
   Evidence: PMID 18391478

386. Fatty Acid Beta Oxidation (C13->C11), Mitochondrial (MAR05110)
   CoA + FAD + H2O + NAD+ + tridecanoyl-CoA → acetyl-CoA + FADH2 + H+ + NADH + undecanoyl-CoA  (mitochondria)
   Genes: acadvl and (hadhaa or hadhab) and hadhb
   Evidence: PMID 18391478

387. Fatty Acid Beta Oxidation (C11->C9), Mitochondrial (MAR05030)
   CoA + FAD + H2O + NAD+ + undecanoyl-CoA → acetyl-CoA + FADH2 + H+ + NADH + nonanoyl-CoA  (mitochondria)
   Genes: acadm and echs1 and hadh and acaa2
   Evidence: PMID 18391478

388. Fatty Acid Beta Oxidation (C9->C7), Mitochondrial (MAR06347)
   CoA + FAD + H2O + NAD+ + nonanoyl-CoA → acetyl-CoA + FADH2 + H+ + heptanoyl-CoA + NADH  (mitochondria)
   Genes: acadm and echs1 and hadh and acaa2
   Evidence: PMID 18391478

389. Fatty Acid Beta Oxidation (C7->C5), Mitochondrial (MAR06319)
   CoA + FAD + H2O + heptanoyl-CoA + NAD+ → acetyl-CoA + FADH2 + H+ + NADH + pentanoyl-CoA  (mitochondria)
   Genes: acadm and echs1 and hadh and acaa2
   Evidence: PMID 18391478

390. Fatty Acid Beta Oxidation (C5->C3), Mitochondrial (MAR05988)
   CoA + FAD + H2O + NAD+ + pentanoyl-CoA → acetyl-CoA + FADH2 + H+ + NADH + propanoyl-CoA  (mitochondria)
   Genes: acads and echs1 and hadh and acaa2
   Evidence: PMID 10200137

391. Fatty Acid Beta Oxidation (C22:5->C22:6), Mitochondrial (MAR05380), EC 1.3.8.-
   (4Z,7Z,10Z,13Z,16Z)-docosapentaenoyl-CoA + FAD → FADH2 + 2,4,7,10,13,16-docosahexenoyl-CoA  (mitochondria)
   Genes: acadvl
   Evidence: PMID 17374501

392. Fatty Acid Beta Oxidation (C22:6->C22:5), Mitochondrial (MAR05404), EC 1.3.1.124
   H+ + NADPH + 2,4,7,10,13,16-docosahexenoyl-CoA → NADP+ + 3,7,10,13,16-docosapentenoyl-CoA  (mitochondria)
   Genes: decr1
   Evidence: PMID 7818482

393. Isomerization (C22:5), Mitochondrial (MAR05383), EC 5.3.3.8
   3,7,10,13,16-docosapentenoyl-CoA → (2E,7Z,10Z,13Z,16Z)-docosapentaenoyl-CoA  (mitochondria)
   Genes: eci1
   Evidence: PMID 15351645

394. Fatty Acid Beta Oxidation (C22:5->C20:4), Mitochondrial (MAR05378)
   (2E,7Z,10Z,13Z,16Z)-docosapentaenoyl-CoA + CoA + H2O + NAD+ → acetyl-CoA + arachidonoyl-CoA + H+ + NADH  (mitochondria)
   Genes: (hadhaa or hadhab) and hadhb
   Evidence: PMID 20195903, 20490924, 17143551

395. Fatty Acid Beta Oxidation (C22:6->C22:7), Mitochondrial (MAR05408), EC 1.3.8.-
   (4Z,7Z,10Z,13Z,16Z,19Z)-docosahexaenoyl-CoA + FAD → FADH2 + 2,4,7,10,13,16,19-docosaheptenoyl-CoA  (mitochondria)
   Genes: acadvl
   Evidence: PMID 17374501

396. Fatty Acid Beta Oxidation (C22:7->C22:6), Mitochondrial (MAR05412), EC 1.3.1.124
   H+ + NADPH + 2,4,7,10,13,16,19-docosaheptenoyl-CoA → NADP+ + 3,7,10,13,16,19-docosahexenoyl-CoA  (mitochondria)
   Genes: decr1
   Evidence: PMID 7818482

397. Isomerization (C22:6), Mitochondrial (MAR05410), EC 5.3.3.8
   3,7,10,13,16,19-docosahexenoyl-CoA → 2,7,10,13,16,19-docosahexenoyl-CoA  (mitochondria)
   Genes: eci1
   Evidence: PMID 15351645

398. Fatty Acid Beta Oxidation (C22:6->C20:5), Mitochondrial (MAR05403)
   CoA + H2O + NAD+ + 2,7,10,13,16,19-docosahexenoyl-CoA → (5Z,8Z,11Z,14Z,17Z)-eicosapentaenoyl-CoA + acetyl-CoA + H+ + NADH  (mitochondria)
   Genes: acadvl and (hadhaa or hadhab) and hadhb
   Evidence: PMID 20195903, 20490924, 17143551

399. Fatty Acid Beta Oxidation (C24:1->C22:1), Peroxisomal (MAR05428)
   (15Z)-tetracosenoyl-CoA + CoA + FAD + H2O + NAD+ → acetyl-CoA + FADH2 + H+ + NADH + 13-docosenoyl-CoA  (peroxisome)
   Genes: acaa1 and ehhadh and hsd17b4 and acox1
   Evidence: PMID 20626744

400. Fatty Acid Beta Oxidation (C22:1->C20:1), Peroxisomal (MAR05377)
   CoA + FAD + H2O + NAD+ + 13-docosenoyl-CoA → acetyl-CoA + FADH2 + H+ + NADH + 11-eicosenoyl-CoA  (peroxisome)
   Genes: acaa1 and ehhadh and hsd17b4 and acox1
   Evidence: PMID 20626744

401. Fatty Acid Beta Xoidation (C20:1->C18:1), Peroxisomal (MAR05372)
   CoA + FAD + H2O + NAD+ + 11-eicosenoyl-CoA → acetyl-CoA + FADH2 + H+ + NADH + 9-octadecenoyl-CoA  (peroxisome)
   Genes: acaa1 and ehhadh and hsd17b4 and acox1
   Evidence: PMID 20626744, 3821403

402. Fatty Acid Beta Xoidation (C18:1->C16:1), Peroxisomal (MAR05350)
   CoA + FAD + H2O + NAD+ + 9-octadecenoyl-CoA → 7-hexadecenoyl-CoA + acetyl-CoA + FADH2 + H+ + NADH  (peroxisome)
   Genes: acaa1 and ehhadh and hsd17b4 and acox1
   Evidence: PMID 10709653, 11296696, 11330072, 16766224, 3821403

403. Fatty Acid Beta Xoidation (C16:1->C14:1), Peroxisomal (MAR05189)
   7-hexadecenoyl-CoA + CoA + FAD + H2O + NAD+ → 5-tetradecenoyl-CoA + acetyl-CoA + FADH2 + H+ + NADH  (peroxisome)
   Genes: acaa1 and ehhadh and hsd17b4 and acox1
   Evidence: PMID 10709653, 11296696, 11330072, 16766224

404. Fatty Acid Beta Xoidation (C14:1->C12:1), Peroxisomal (MAR05119)
   5-tetradecenoyl-CoA + CoA + FAD + H2O + NAD+ → (3Z)-dodecenoyl-CoA + acetyl-CoA + FADH2 + H+ + NADH  (peroxisome)
   Genes: acaa1 and ehhadh and hsd17b4 and acox1
   Evidence: PMID 10709653, 11296696, 11330072, 16766224

405. Fatty Acid Beta Oxidation (C5->C5Oh), Mitochondrial (MAR05999), EC 4.2.1.-
   3-methylcrotonyl-CoA + H2O → 3-hydroxyisovaleryl-CoA  (mitochondria)
   Genes: auh
   Evidence: PMID 8582058

406. Transport of 3-Hydroxyisovalerylcoa from Mitochondria into the Cytosol (MAR06503)
   3-hydroxyisovaleryl-CoA [mitochondria] ⇌ 3-hydroxyisovaleryl-CoA [cytosol]
   Genes: dbi
   Evidence: PMID 20511713, 11859412, 16908521, 8001684

407. Fatty Acid Beta Oxidation (C9Br->C7Br), Mitochondrial (MAR06346)
   CoA + FAD + H2O + NAD+ + 4,8-dimethylnonanoyl-CoA → acetyl-CoA + FADH2 + H+ + NADH + 2,6-dimethylheptanoyl-CoA  (mitochondria)
   Genes: acadm
   Evidence: PMID 9469587, 9714723, 11591435

408. Fatty Acid Beta Oxidation Trans (C18:2->C16:2), Mitochondrial (MAR06452)
   (6Z,9Z)-octadecadienoyl-CoA + CoA + FAD + H2O + NAD+ → acetyl-CoA + FADH2 + H+ + NADH + trans7,10-hexadecadienoyl-CoA  (mitochondria)
   Genes: acadvl and (hadhaa or hadhab) and hadhb
   Evidence: PMID 20195903, 20490924, 17143551

409. Fatty Acid Beta Oxidation (C16:2->C16:2Oh), Mitochondrial (MAR05192)
   FAD + H2O + trans7,10-hexadecadienoyl-CoA → FADH2 + 3-hydroxy trans7,10-hexadecadienoyl-CoA  (mitochondria)
   Genes: acadvl and (hadhaa or hadhab)
   Evidence: PMID 21281499

410. diazepam binding inhibitor, acyl-CoA binding protein (MAR04616)
   3-hydroxy trans7,10-hexadecadienoyl-CoA [mitochondria] ⇌ 3-hydroxy trans7,10-hexadecadienoyl-CoA [cytosol]
   Genes: dbi
   Evidence: PMID 20511713, 11859412, 16908521, 8001684

411. Fatty Acid Beta Oxidation Trans (C16:2->C14:2), Mitochondrial (MAR06449)
   CoA + FAD + H2O + NAD+ + trans7,10-hexadecadienoyl-CoA → acetyl-CoA + FADH2 + H+ + NADH + trans5,8tetradecadienoyl-CoA  (mitochondria)
   Genes: acadvl and (hadhaa or hadhab) and hadhb
   Evidence: PMID 20195903, 20490924, 17143551

412. Fatty Acid Beta Oxidation (C14:2->C14:2Oh), Mitochondrial (MAR05176)
   FAD + H2O + trans5,8tetradecadienoyl-CoA → FADH2 + 3-hydroxy trans5,8tetradecadienoyl-CoA  (mitochondria)
   Genes: acadvl and (hadhaa or hadhab)
   Evidence: PMID 21281499

413. diazepam binding inhibitor, acyl-CoA binding protein (MAR04578)
   3-hydroxy trans5,8tetradecadienoyl-CoA [mitochondria] ⇌ 3-hydroxy trans5,8tetradecadienoyl-CoA [cytosol]
   Genes: dbi
   Evidence: PMID 20511713, 11859412, 16908521, 8001684

414. Fatty Acid Beta Oxidation Trans (C14:2->C12:2), Mitochondrial (MAR06437)
   CoA + FAD + H2O + NAD+ + trans5,8tetradecadienoyl-CoA → acetyl-CoA + FADH2 + H+ + NADH + trans3,6dodecadienoyl-CoA  (mitochondria)
   Genes: acadvl and (hadhaa or hadhab) and hadhb
   Evidence: PMID 20195903, 20490924, 17143551

415. Isomerization Trans (C12:2), Mitochondrial (MAR06418), EC 5.3.3.8
   trans3,6dodecadienoyl-CoA → trans2,6dodecadienoyl-CoA  (mitochondria)
   Genes: eci1
   Evidence: PMID 15351645

416. Fatty Acid Beta Oxidation Trans (C12:2->C10:1), Mitochondrial (MAR06407)
   CoA + H2O + NAD+ + trans2,6dodecadienoyl-CoA → acetyl-CoA + H+ + NADH + trans4decenoyl-CoA  (mitochondria)
   Genes: echs1 and hadh and acaa2
   Evidence: PMID 20195903, 20490924, 17143551

417. Fatty Acid Beta Oxidation Trans (C10:1->C10:2), Mitochondrial (MAR06378), EC 1.3.8.7
   FAD + trans4decenoyl-CoA → FADH2 + cis2trans4decadienoyl-CoA  (mitochondria)
   Genes: acadm
   Evidence: PMID 15337167

418. Fatty Acid Beta Oxidation Trans (C10:2->C10:1), Mitochondrial (MAR06390), EC 1.3.1.124
   H+ + NADPH + cis2trans4decadienoyl-CoA → NADP+ + trans-3-decenoyl-CoA  (mitochondria)
   Genes: decr1
   Evidence: PMID 7818482

419. Hydrolysis of Trans7, 10-Hexadecadienoylcoa to 7Z, 10Z-Hexadecadienoic Acid (MAR11736), EC 3.1.2.2
   H2O + trans7,10-hexadecadienoyl-CoA → CoA + H+ + 7Z,10Z-hexadecadienoic acid  (mitochondria)
   Genes: acot7 or acot8 or acot13 or acot20 or acot21 or acot22
   Evidence: PMID 11755680

420. transport of glutaryl-CoA from mitochondria into cytosol (MAR06485)
   glutaryl-CoA [mitochondria] ⇌ glutaryl-CoA [cytosol]
   Genes: dbi
   Evidence: PMID 20511713, 11859412, 16908521, 8001684

421. transport of (S)-3-hydroxydecanoyl-CoA from mitochondria into the cytosol (MAR06487)
   (S)-hydroxydecanoyl-CoA [mitochondria] ⇌ (S)-hydroxydecanoyl-CoA [cytosol]
   Genes: dbi
   Evidence: PMID 20511713, 11859412, 16908521, 8001684

422. transport of isovaleryl-CoA from mitochondria into cytosol (MAR06593)
   isovaleryl-CoA [mitochondria] → isovaleryl-CoA [cytosol]
   Genes: dbi
   Evidence: PMID 20511713, 11859412, 16908521, 8001684

423. Uptake of Vaccenic Acid (MAR06604)
   ATP [cytosol] + cis-vaccenic acid [extracellular] + CoA [cytosol] → AMP [cytosol] + PPi [cytosol] + 11-octadecenoyl-CoA [cytosol]
   Genes: slc27a2b or slc27a6 or slc27a1a or slc27a4
   Evidence: PMID 16868315, 17901542, 16357361, 17495600

424. Activation of Succinate (MAR06846)
   ATP + CoA + succinate → AMP + PPi + succinyl-CoA  (cytosol)
   Evidence: PMID 16103133

425. Hydrolysis of tetradecadienoyl-CoA to Cis-5, 8-Tetradecadienoic Acid (MAR09950), EC 3.1.2.2
   H2O + tetradecadienoyl-CoA → CoA + H+ + cia-5,8, tetradecadienoic acid  (cytosol)

426. hydrolysis of fatty acyl-CoA (14:1) (MAR11294), EC 3.1.2.2
   H2O + tetradecenoyl-CoA (N-C14:1) → (9E)-tetradecenoic acid + CoA + H+  (cytosol)
   Genes: acot20 or acot21 or acot22

427. Formation of 5-Hydroxy-Hexanoate (MAR11545)
   H+ + hexanoic acid + NADPH + O2 → H2O + NADP+ + 5-hydroxyhexanoic acid  (cytosol)
   Evidence: PMID 8371066
   Note: https://www.springer.com/gp/book/9789400957800

428. Formation of 7-Hydroxy-Octanoate (MAR11548)
   H+ + NADPH + O2 + octanoic acid → H2O + NADP+ + 7-Hydroxy-Octanoate  (cytosol)
   Evidence: PMID 8799296, 2094705

429. Formation of Ethylmalonyl Coa (MAR11551)
   butyryl-CoA + CO2 → H+ + ethylmalonyl-CoA  (cytosol)
   Evidence: PMID 500826, 8283379, 22133302, 8725270

430. Formation of ethylmalonic acid (MAR11552)
   H2O + ethylmalonyl-CoA → CoA + H+ + ethylmalonic acid  (cytosol)
   Evidence: PMID 500826, 8283379, 22133302, 8725270

431. Formation of Methyl-Succinyl Coa (MAR11558), EC 1.1.1.27
   ethylmalonyl-CoA → methyl-succinyl-CoA  (cytosol)
   Evidence: PMID 8799296, 2094705

432. Formation of Methyl-Succinate (MAR11559)
   H2O + methyl-succinyl-CoA → CoA + H+ + Methyl-Succinate  (cytosol)
   Evidence: PMID 8799296, 2094705

433. Dehydrogenation of Heptadecanoyl Coa (MAR11744), EC 1.3.8.8
   FAD + heptadecanoyl-CoA → FADH2 + trans-delta-2-heptadecanoyl-CoA  (mitochondria)
   Genes: acadl
   Note: Harpers illustrated Biochemistry (2009) 28th edition ISBN:9781282335806

434. Hydrolysis of Heptadecenoyl Coa (MAR11745), EC 3.1.2.2
   H2O + trans-delta-2-heptadecanoyl-CoA → CoA + H+ + trans-delta-2-heptadecanoic acid  (mitochondria)
   Genes: acot7 or acot8 or acot13 or acot20 or acot21 or acot22
   Evidence: PMID 11755680

435. acyl-CoA thioesterase (trans,cis,cis-2,11,14...) (MAR11749), EC 3.1.2.2
   H2O + trans,cis,cis-2,11,14-eicosatrienoyl-CoA → CoA + H+ + trans,cis,cis-2,11,14-eicosatrienoic acid  (cytosol)
   Genes: acot7 or acot13 or acot11a or acot20 or acot21 or acot22
   Evidence: PMID 11755680